Clusters of the STRING functional association network
Organism: Macaca mulatta

Establishment of Sister Chromatid Cohesion, and Condensin complex: WAPL, NCAPD3, PDS5B, SMC3, MAU2, SMC1A, REC8, NCAPH2, ESCO1, NCAPG2, ESCO2, SMC4, RAD21L1, STAG3, CDCA5, SMC2, NIPBL, PDS5A, STAG1, NCAPD2, NCAPG, STAG2, NCAPH, RAD21, SMC1B
Intermediate filament, and Nail development: KRT40, KRT25, KRT26, KRT27, KRT39, KRT73, KRT2, KRT5, KRT8, HEPHL1, HOXC12, KRT33A, KRTCAP3, MYBPH, EPS8L3, KRT16, KRT86, KRT31, KRT34, KRT33B, OCEL1, SRPX, KRT71, KRT4, KRT79, LOC100424162, KRT1, KRT18, KRT81, KRT84, KRT82, KRT75, KRT32, KRT35, KRT19, FOXN1, DSG4, DEF6, MALRD1, F7GUQ6_MACMU, LRIG1, KRT85, KRT13, EPCAM, TSR2, KRT74, FAM178B, KRT38, KRT77, LOC114674161, HOXC13, LOC106996621, LOC709527, ENSMMUP00000066907, APCDD1, PADI3, ENSMMUP00000079277
Intermediate filament, and Nail development: KRT40, KRT25, KRT26, KRT27, KRT39, KRT73, KRT2, KRT5, KRT8, HEPHL1, HOXC12, KRT33A, KRTCAP3, EPS8L3, KRT16, KRT86, KRT31, KRT34, KRT33B, KRT71, KRT4, KRT79, LOC100424162, KRT1, KRT18, KRT81, KRT84, KRT82, KRT75, KRT32, KRT35, KRT19, FOXN1, DSG4, MALRD1, F7GUQ6_MACMU, LRIG1, KRT85, KRT13, EPCAM, TSR2, KRT74, KRT38, KRT77, LOC114674161, HOXC13, LOC106996621, LOC709527, ENSMMUP00000066907, APCDD1, PADI3, ENSMMUP00000079277
Intermediate filament organization, and Nail development: KRT40, KRT25, KRT26, KRT27, KRT39, KRT73, HEPHL1, HOXC12, KRTCAP3, EPS8L3, KRT86, KRT31, KRT34, KRT33B, KRT71, KRT81, KRT84, KRT82, KRT75, KRT32, KRT35, FOXN1, DSG4, MALRD1, KRT85, TSR2, KRT74, KRT38, HOXC13, APCDD1, PADI3
Keratin, type I, and Keratin, type II: KRT40, KRT25, KRT26, KRT27, KRT39, KRT73, HOXC12, KRTCAP3, KRT86, KRT31, KRT34, KRT33B, KRT71, KRT84, KRT82, KRT32, KRT35, FOXN1, KRT85, KRT74, KRT38, HOXC13, PADI3
Keratin, type I, and Nail development: KRT40, KRT25, KRT26, KRT27, KRT39, HOXC12, KRTCAP3, KRT31, KRT34, KRT71, KRT84, KRT82, KRT32, KRT35, FOXN1, KRT85, KRT74, HOXC13
Keratin, type I, and Beta-casein-like: KRT40, KRT25, KRT26, KRT27, KRT39, KRTCAP3, KRT71, KRT82, KRT35, KRT74
Establishment of Sister Chromatid Cohesion, and Cohesin loading: WAPL, PDS5B, SMC3, MAU2, SMC1A, REC8, ESCO1, ESCO2, RAD21L1, STAG3, CDCA5, NIPBL, PDS5A, STAG1, STAG2, RAD21, SMC1B
Keratin filament binding, and Hair follicle morphogenesis: KRT25, KRT27, KRT71, KRT35, KRT74
Nail development, and Keratin, type I: KRT31, KRT34, KRT84, FOXN1, KRT85, HOXC13
Cohesin complex, and Sister chromatid cohesion protein Pds5: WAPL, PDS5B, SMC3, SMC1A, REC8, RAD21L1, STAG3, PDS5A, STAG1, STAG2, RAD21, SMC1B
Mixed, incl. APCDD1 domain, and Pre-rRNA-processing protein TSR2: EPS8L3, KRT75, DSG4, TSR2, APCDD1
Keratin filament, and Otolith morphogenesis: KRT2, KRT5, KRT8, KRT33A, KRT16, KRT4, KRT79, LOC100424162, KRT1, KRT18, KRT19, F7GUQ6_MACMU, LRIG1, KRT13, EPCAM, KRT77, LOC114674161, LOC106996621, LOC709527, ENSMMUP00000066907, ENSMMUP00000079277
Mixed, incl. Keratin type II head, and Otolith morphogenesis: KRT2, KRT5, KRT33A, KRT16, KRT4, KRT79, LOC100424162, KRT1, LRIG1, KRT13, KRT77, LOC114674161
Keratin, type II, and Keratin filament binding: KRT2, KRT5, KRT16, KRT1, KRT77, LOC114674161
Establishment of meiotic sister chromatid cohesion: SMC3, SMC1A, STAG1, STAG2, RAD21
Mixed, incl. Golgi to plasma membrane CFTR protein transport, and Terminal web: KRT8, KRT18, KRT19, F7GUQ6_MACMU, EPCAM, LOC709527, ENSMMUP00000079277
Mixed, incl. HYR domain, and FAM178 family: MYBPH, OCEL1, SRPX, DEF6, FAM178B
Mixed, incl. G-protein-coupled receptor proteolytic site domain, and Hair follicle morphogenesis: KRT28, OR4D10, OR4D11, OR4D9, ADGRF4
Mixed, incl. Dermokine, and Domain of unknown function (DUF4713): KRTDAP, FBXW12, KRT78, HMHB1, DMKN-2, CNFN, TGM3, DMKN, CYSRT1, SBSN, SMIM5
Mixed, incl. Dermokine, and Quinoprotein amine dehydrogenase, beta chain-like: KRTDAP, FBXW12, HMHB1, DMKN-2, DMKN, SBSN
Mostly uncharacterized, incl. Q-cell neuroblast polarisation, and Transcriptional repressor NocA-like: ZNF703, VWA7, CCNQ, CCDC170, USP44, DPY19L4, ZNF501, SLC45A1, LRRC3, TMEM9B, LOC100425918, SGSM3
Mixed, incl. Transcriptional repressor NocA-like, and Ubiquitin Carboxyl-terminal Hydrolase-like zinc finger: ZNF703, CCDC170, USP44, ZNF501, SGSM3
Mixed, incl. Q-cell neuroblast polarisation, and Galactose transmembrane transporter activity: VWA7, CCNQ, DPY19L4, SLC45A1, TMEM9B
Nuclear hormone receptor, and Heme signaling: DIO1, NCOR1, THRA, RXRB, TGS1, FAXC, NR0B2, FABP4, ESRRG, PPARD, NCOA2, PPARA, CHD9, ESRRA, F7FBW6_MACMU, TBL1XR1, FABP9, SRC, PERM1, KMT2E, ESR2, NR1H2, HDAC3, NR1H3, NR1D2, NR1I3, RXRA, RARB, TBL1Y, GPS2, TBL1X, PPARGC1A, DIO2, CARM1, NCOA1, FABP6, ESR1, RXRG, NR5A2, FABP2, THRB, PPARG, EP300, NRIP1, NCOA3, SP1, LOC106995978
Nuclear hormone receptor, and Heme signaling: NCOR1, RXRB, TGS1, NR0B2, FABP4, ESRRG, PPARD, NCOA2, PPARA, CHD9, ESRRA, F7FBW6_MACMU, TBL1XR1, FABP9, SRC, PERM1, KMT2E, ESR2, NR1H2, HDAC3, NR1H3, NR1D2, NR1I3, RXRA, RARB, TBL1Y, GPS2, TBL1X, PPARGC1A, CARM1, NCOA1, FABP6, ESR1, RXRG, NR5A2, FABP2, PPARG, EP300, NRIP1, NCOA3, SP1, LOC106995978
Nuclear hormone receptor, and Heme signaling: NCOR1, RXRB, TGS1, NR0B2, ESRRG, NCOA2, PPARA, CHD9, ESRRA, F7FBW6_MACMU, TBL1XR1, SRC, PERM1, KMT2E, ESR2, NR1H2, HDAC3, NR1H3, NR1D2, NR1I3, RXRA, RARB, TBL1Y, GPS2, TBL1X, PPARGC1A, CARM1, NCOA1, ESR1, RXRG, NR5A2, PPARG, EP300, NRIP1, NCOA3, SP1
Mixed, incl. Nuclear hormone receptor, and Nuclear receptor coactivator, interlocking: NCOR1, RXRB, TGS1, NR0B2, NCOA2, PPARA, CHD9, TBL1XR1, SRC, KMT2E, ESR2, NR1H2, HDAC3, NR1H3, NR1D2, NR1I3, RXRA, RARB, TBL1Y, GPS2, TBL1X, PPARGC1A, CARM1, NCOA1, ESR1, RXRG, NR5A2, PPARG, EP300, NCOA3, SP1
Mixed, incl. NR1H2 & NR1H3 regulate gene expression to control bile acid homeostasis, and Nuclear receptor coactivator, interlocking: RXRB, NCOA2, PPARA, SRC, ESR2, NR1H2, NR1H3, NR1D2, RXRA, RARB, PPARGC1A, CARM1, NCOA1, ESR1, RXRG, PPARG, EP300, NCOA3, SP1
NR1H2 & NR1H3 regulate gene expression to control bile acid homeostasis, and Peroxisome proliferator-activated receptor: RXRB, PPARA, NR1H2, NR1H3, NR1D2, RXRA, RARB, PPARGC1A, RXRG, PPARG
Retinoid X receptor/HNF4, and Retinoic acid receptor, DNA-binding domain: RXRB, RXRA, RARB, RXRG, PPARG
Mixed, incl. Nuclear receptor coactivator, interlocking, and Histone H3-R2 methylation: SRC, CARM1, ESR1, EP300, NCOA3, SP1
F-box-like/WD repeat-containing protein Ebi-like, and N-CoR, GPS2-interacting domain: NCOR1, TBL1XR1, HDAC3, TBL1Y, GPS2, TBL1X
Intracellular lipid binding protein: FABP4, PPARD, FABP9, FABP6, FABP2, LOC106995978
Iodothyronine deiodinase, and Female courtship behavior: DIO1, THRA, FAXC, DIO2, THRB
Circadian rhythm, and Aryl hydrocarbon receptor complex: ARNT, ARNT2, CLOCK, NPAS2, AIP, RORC, NPAS4, PER2, MAGED1, PER1, PASD1, ARNTL2, RORB, RORA, AHRR, BHLHE41, PER3, AIPL1, DBP, CRY2, NFIL3, ARNTL, ENSMMUP00000069462, AHR, CSNK1D, CRY1, CSNK1E, MAGEA9, TEF, CIPC, LINC01862, NSG1, BHLHE40
Circadian rhythm, and Nuclear factor interleukin-3-regulated protein-like: CLOCK, NPAS2, RORC, PER2, PER1, PASD1, ARNTL2, RORB, RORA, BHLHE41, PER3, DBP, CRY2, NFIL3, ARNTL, CSNK1D, CRY1, CSNK1E, MAGEA9, CIPC, LINC01862, BHLHE40
Circadian rhythm: CLOCK, NPAS2, RORC, PER2, PER1, ARNTL2, RORB, RORA, BHLHE41, PER3, CRY2, NFIL3, ARNTL, CSNK1D, CRY1, CSNK1E, BHLHE40
Regulation of glucocorticoid receptor signaling pathway, and Period circadian-like, C-terminal: CLOCK, NPAS2, PER2, PER1, PER3, CRY2, ARNTL, CSNK1D, CRY1, CSNK1E
Regulation of glucocorticoid receptor signaling pathway: CLOCK, PER2, CRY2, ARNTL, CRY1
